Pyruvate metabolism in Porphyromonas crevioricanis ATCC 55563
Subsystem of EMBL GEMs Porphyromonas crevioricanis ATCC 55563, a genome-scale metabolic model of Porphyromonas crevioricanis ATCC 55563. It holds 9 reactions and 8 genes.
The model file names no subsystems; reactions are grouped by the subsystem or pathway that their identifiers have in BiGG, VMH, KEGG or MetaCyc, so a group may be only a fragment of its pathway.

1. Acetate kinase, EC 2.7.2.15
   Acetate + ATP <=> Acetyl phosphate + ADP  (cytosol)
   Genes: WP_023937456.1

2. Phosphotransacetylase, EC 2.3.1.8
   Acetyl-CoA + Phosphate <=> Acetyl phosphate + CoA  (cytosol)
   Genes: WP_023937457.1

3. Aldose reductase (acetol)
   Acetol + H+ + NADPH => (S)-Propane-1,2-diol + NADP+  (cytosol)
   Genes: WP_023936509.1

4. Lactate racemase, EC 5.1.2.1
   L-Lactate <=> D-Lactate  (cytosol)

5. Oxaloacetate decarboxylase, EC 4.1.1.3
   H+ + Oxaloacetate => CO2 + Pyruvate  (cytosol)
   Genes: WP_023938489.1 or (WP_023938490.1 and WP_023938715.1)

6. Acetaldehyde dehydrogenase (acetylating), EC 1.2.1.10
   Acetaldehyde + CoA + NAD+ <=> Acetyl-CoA + H+ + NADH  (cytosol)
   Genes: WP_023936513.1

7. Acetaldehyde dehydrogenase
   Acetyl-CoA + 2 H+ + 2 NADH => CoA + Ethanol + 2 NAD+  (cytosol)
   Genes: WP_023936513.1

8. Alcohol dehydrogenase (ethanol), EC 1.1.1.71
   Ethanol + NAD+ <=> Acetaldehyde + H+ + NADH  (cytosol)
   Genes: WP_023936509.1 or WP_023936513.1 or WP_023937615.1

9. Alcohol dehydrogenase  reverse rxn  acetaldehyde   ethanol, EC 1.1.1.71
   Acetaldehyde + H+ + NADH => Ethanol + NAD+  (cytosol)
   Genes: WP_023936509.1 or WP_023936513.1

Genes: WP_023936513.1, WP_023937456.1, WP_023936509.1, WP_023937615.1, WP_023938489.1, WP_023938490.1, WP_023938715.1, WP_023937457.1